Nicotinate and nicotinamide metabolism in unclassified Lachnospiraceae (metagenomic species pangenome msp_1020)
Subsystem of Gut microbiome atlas model msp_1020, a genome-scale metabolic model of unclassified Lachnospiraceae (metagenomic species pangenome msp_1020). It holds 19 reactions.
The model file names no subsystems; reactions are grouped by the subsystem or pathway that their identifiers have in BiGG, VMH, KEGG or MetaCyc, so a group may be only a fragment of its pathway.

1. NAD+ phosphohydrolase (rxn00076), EC 3.6.1.22, 3.6.1.9
   H2O + NAD => AMP + Nicotinamide ribonucleotide  (cytosol)

2. ATP:nicotinamide-nucleotide adenylyltransferase (rxn00105), EC 2.7.7.1, 2.7.7.18
   ATP + Nicotinamide ribonucleotide <=> NAD + PPi  (cytosol)

3. Nicotinamide-D-ribonucleotide amidohydrolase (rxn01669), EC 3.5.1.42
   H2O + Nicotinamide ribonucleotide => NH3 + Nicotinate ribonucleotide  (cytosol)

4. Nicotinate D-ribonucleotide:pyrophosphate phosphoribosyltransferase (rxn01265), EC 2.4.2.11
   PPi + Nicotinate ribonucleotide <=> H+ + PRPP + Niacin  (cytosol)

5. Nicotinate-nucleotide:pyrophosphate phosphoribosyltransferase (rxn02402), EC 2.4.2.19
   CO2 + PPi + Nicotinate ribonucleotide <=> 2 H+ + PRPP + Quinolinate  (cytosol)

6. Nicotinate D-ribonucleoside:orthophosphate ribosyltransferase (rxn01647), EC 2.4.2.1
   Phosphate + Nicotinate D-ribonucleoside <=> Niacin + Ribose 1-phosphate  (cytosol)

7. N-Ribosylnicotinamide:orthophosphate ribosyltransferase (rxn01646), EC 2.4.2.1
   Phosphate + N-Ribosylnicotinamide <=> Nicotinamide + Ribose 1-phosphate  (cytosol)

8. Nicotinamide amidohydrolase (rxn00938), EC 3.5.1.19
   H2O + Nicotinamide => NH3 + Niacin  (cytosol)

9. ATP:nicotinamide-nucleotide adenylyltransferase (rxn02155), EC 2.7.7.1, 2.7.7.18
   ATP + Nicotinate ribonucleotide <=> PPi + Deamido-NAD  (cytosol)

10. Deamino-NAD+:ammonia ligase (AMP-forming) (rxn00138), EC 6.3.1.5
   ATP + NH3 + Deamido-NAD => NAD + PPi + AMP  (cytosol)

11. Deamido-NAD+:L-glutamine amido-ligase (AMP-forming) (rxn00190), EC 6.3.5.1
   H2O + ATP + L-Glutamine + Deamido-NAD => NAD + PPi + AMP + L-Glutamate  (cytosol)

12. Deamino-NAD+ nucleotidohydrolase (rxn02154), EC 3.6.1.9, 3.6.1.22
   H2O + Deamido-NAD => AMP + Nicotinate ribonucleotide  (cytosol)

13. Nicotinate D-ribonucleotide phosphohydrolase (rxn02400), EC 3.1.3.5
   H2O + Nicotinate ribonucleotide => Phosphate + H+ + Nicotinate D-ribonucleoside  (cytosol)

14. Nicotinamide ribonucleotide phosphohydrolase (rxn01670), EC 3.1.3.5
   H2O + Nicotinamide ribonucleotide => Phosphate + H+ + N-Ribosylnicotinamide  (cytosol)

15. ATP:N-ribosylnicotinamide 5'-phosphotransferase (rxn01671), EC 2.7.1.22
   ATP + N-Ribosylnicotinamide => ADP + Nicotinamide ribonucleotide  (cytosol)

16. ATP:NAD+ 2'-phosphotransferase (rxn00077), EC 2.7.1.23
   ATP + NAD => NADP + ADP  (cytosol)

17. L-aspartate oxidase (rxn00338), EC 1.4.3.16
   O2 + L-Aspartate => H2O2 + H+ + Iminoaspartate  (cytosol)

18. quinolinate synthase (rxn02988), EC 2.5.1.72
   Glycerone-phosphate + Iminoaspartate => 2 H2O + Phosphate + H+ + Quinolinate  (cytosol)

19. 2,3-Dimethylmalate hydro-lyase (rxn02202), EC 4.2.1.85
   2,3-Dimethylmalate <=> H2O + Dimethylmaleic acid  (cytosol)